Anaplerotic Reactions in Mycobacterium chlorophenolicum DSM 43826
Subsystem of EMBL GEMs Mycobacterium chlorophenolicum DSM 43826, a genome-scale metabolic model of Mycobacterium chlorophenolicum DSM 43826. It holds 8 reactions and 7 genes.
The model file names no subsystems; reactions are grouped by the subsystem or pathway that their identifiers have in BiGG, VMH, KEGG or MetaCyc, so a group may be only a fragment of its pathway.

1. Isocitrate lyase (ICL), EC 4.1.3.1
   Isocitrate => Glyoxylate + Succinate  (cytosol)
   Genes: WP_048470522.1

2. Malate synthase (MALS), EC 2.3.3.9
   Acetyl-CoA + Glyoxylate + H2O => Coenzyme A + H+ + L-Malate  (cytosol)
   Genes: WP_048469270.1

3. Malic enzyme (NAD) (ME1), EC 1.1.1.39
   L-Malate + Nicotinamide adenine dinucleotide => CO2 + Nicotinamide adenine dinucleotide - reduced + Pyruvate  (cytosol)
   Genes: WP_048468547.1

4. Malic enzyme (NADP) (ME2), EC 1.1.1.40
   L-Malate + Nicotinamide adenine dinucleotide phosphate => CO2 + Nicotinamide adenine dinucleotide phosphate - reduced + Pyruvate  (cytosol)
   Genes: WP_048468547.1

5. Inorganic diphosphatase (PPA), EC 3.6.1.1
   H2O + Diphosphate => H+ + 2 Phosphate  (cytosol)
   Genes: WP_048418624.1 or WP_048418738.1

6. Inorganic triphosphatase (PPA2), EC 3.6.1.25
   H2O + Inorganic triphosphate => H+ + Phosphate + Diphosphate  (cytosol)
   Genes: WP_048418738.1

7. Phosphoenolpyruvate carboxylase (PPC), EC 4.1.1.31
   CO2 + H2O + Phosphoenolpyruvate => H+ + Oxaloacetate + Phosphate  (cytosol)
   Genes: WP_048469695.1

8. Phosphoenolpyruvate carboxykinase (PPCK), EC 4.1.1.49
   ATP + Oxaloacetate => ADP + CO2 + Phosphoenolpyruvate  (cytosol)
   Genes: WP_048420797.1